GRB2 events in EGFR signaling

Organism: Rattus norvegicus
Source: Reactome R-RNO-179812

Inferred computationally, by protein orthology, from the curated human pathway; names of forms and residue numbers follow that pathway's proteins.

Evidence (PubMed): 11498013, 11706405

Part of: Signaling by EGFR

Steps in order:

Step 1. GRB2-1 binds SOS1
GRB2-1 + SOS1 → GRB2-1:SOS1
Takes place in: cytosol
Where:
  GRB2-1:SOS1 = complex of GRB2-1, SOS1
Evidence (PubMed): 8479541
Leads to: step 2
Leads on, in another pathway, to: GRB2-1:SOS1 binds p-IRS1,p-IRS2 (in SOS-mediated signalling); GRB2-1:SOS1 binds p-Y-SHC (in Signalling to RAS); GRB2:SOS1 binds to phosphorylated SHC1 in complex with EGFR (in SHC1 events in EGFR signaling); GRB2-1:SOS1 binds p-3Y-SHC1 (in SHC-related events triggered by IGF1R); GRB2-1:SOS1 binds p-Y427-SHC1 (in Insulin receptor signalling cascade); Phosphorylated SHC recruits GRB2:SOS1 (in Interleukin receptor SHC signaling)

Step 2. GRB2:SOS1 complex binds to EGF:EGFR complex
GRB2-1:SOS1 [cytosol] + EGF-like ligands:p-6Y EGFR dimer [plasma membrane] → EGF-like ligands:p-6Y-EGFR:GRB2:SOS1 [plasma membrane]
Where:
  EGF-like ligands:p-6Y EGFR dimer = complex of 2 p-6Y-EGFR (Egfr), 2 EGF-like ligands
  p-6Y-EGFR (Egfr): with O4'-phospho-L-tyrosine at 1016, O4'-phospho-L-tyrosine at 1069, O4'-phospho-L-tyrosine at 1092, O4'-phospho-L-tyrosine at 1110, O4'-phospho-L-tyrosine at 1172, O4'-phospho-L-tyrosine at 1197
  EGF-like ligands = any of EGF, TGFA(40-89), AREG, BTC(32-111), EREG(63-108), HBEGF(63-148)
  EGF-like ligands:p-6Y-EGFR:GRB2:SOS1 = complex of GRB2-1:SOS1, EGF-like ligands:p-6Y EGFR dimer
Evidence (PubMed): 7527043, 7518560
Follows, from another pathway: EGFR autophosphorylation (in Signaling by EGFR); Phosphorylation of EGFR by SRC kinase (in Signaling by EGFR)
Leads to: step 3
Leads on, in another pathway, to: RAS GEFs promote RAS nucleotide exchange (in RAF/MAP kinase cascade)

Step 3. SOS1-mediated nucleotide exchange of RAS (EGF:EGFR:GRB2:SOS1)
GTP [cytosol] + p21 RAS:GDP [plasma membrane] → GDP [cytosol] + p21 RAS:GTP [plasma membrane]
Catalyst: EGF-like ligands:p-6Y-EGFR:GRB2:SOS1 [plasma membrane], guanyl-nucleotide exchange factor activity (active unit: SOS1)
Where:
  p21 RAS:GDP = complex of GDP, mature p21 RAS
  mature p21 RAS = any of S-Farn-Me-PalmS KRAS4A (Kras), S-Farn-Me PalmS NRAS (Nras), S-Farn-Me-2xPalmS HRAS (Hras), S-Farn-Me KRAS4B (Kras)
  S-Farn-Me-PalmS KRAS4A (Kras): with S-farnesyl-L-cysteine methyl ester at 186, S-palmitoyl-L-cysteine at 180
  S-Farn-Me PalmS NRAS (Nras): with S-farnesyl-L-cysteine methyl ester at 186, S-palmitoyl-L-cysteine at 181
  S-Farn-Me-2xPalmS HRAS (Hras): with S-farnesyl-L-cysteine methyl ester at 186, S-palmitoyl-L-cysteine at 181, S-palmitoyl-L-cysteine at 184
  S-Farn-Me KRAS4B (Kras): with S-farnesyl-L-cysteine methyl ester at 185
  p21 RAS:GTP = complex of GTP, mature p21 RAS
Evidence (PubMed): 8493579

Members (12): Areg, Btc, Egf, Egfr, Ereg, Grb2, Hbegf, Hras, Kras, Nras, Sos1, Tgfa